# Cellular respiration > oxidative phosphorylation > alternative NAD(P)H dehydrogenase activities > type-II NAD(P)H dehydrogenase activities > NAD(P)H dehydrogenase (NDB)

Organism: Fragaria vesca
Source: MapMan bin assignment (PLAZA 5.0)

Genes assigned to this bin (3):
- FvH4_3g03960
- FvH4_6g44593
- FvH4_6g44690

Identifier: 2.4.2.1.2
Parent bin: Cellular respiration > oxidative phosphorylation > alternative NAD(P)H dehydrogenase activities > type-II NAD(P)H dehydrogenase activities
